ABC transporters - Dickeya lacustris
KEGG pathway dlc02010
Organism: Dickeya lacustris (Prokaryotes > Bacteria > Enterobacteria > Dickeya)
Projected from a reference pathway through KEGG orthologs, so not all of it need apply to this organism.
Class: Environmental Information Processing > Membrane transport

The ATP-binding cassette (ABC) transporters form one of the largest known protein families, and are widespread in bacteria, archaea, and eukaryotes. They couple ATP hydrolysis to active transport of a wide variety of substrates such as ions, sugars, lipids, sterols, peptides, proteins, and drugs. The structure of a prokaryotic ABC transporter usually consists of three components; typically two integral membrane proteins each having six transmembrane segments, two peripheral proteins that bind and hydrolyze ATP, and a periplasmic (or lipoprotein) substrate-binding protein. Many of the genes for the three components form operons as in fact observed in many bacterial and archaeal genomes. On the other hand, in a typical eukaryotic ABC transporter, the membrane spanning protein and the ATP-binding protein are fused, forming a multi-domain protein with the membrane-spanning domain (MSD) and the nucleotide-binding domain (NBD).

[Interactions and regulation (reference wiring, genes placed by orthology)]
Key: -> activation, -| inhibition, => induced expression, =| repressed expression, --- binding, -+- dissociation, ..> indirect effect, -/- lost interaction, ... state change.
Sulfate/Thiosulfate is linked to the complex of O1Q98_06805 [cysA] + cysW + cysT (relation type not given)
Orthophosphate is linked to the complex of pstB + pstA + pstC/O1Q98_06230 [pstC] + pstS/O1Q98_17000 [pstS] (relation type not given)
Nitrate/Nitrite/Cyanate is linked to the complex of O1Q98_05920 [nrtC] + ntrB + O1Q98_05910 [nrtA] (relation type not given)
L-Lysine/L-Arginine/L-Ornithine is linked to the complex of O1Q98_04985 [argT] + O1Q98_05645 [hisM] + hisP (relation type not given)
L-Glutamine is linked to the complex of glnQ + glnP + glnH (relation type not given)
L-Histidine is linked to the complex of hisP + O1Q98_05645 [hisM] + O1Q98_05635 [hisJ] (relation type not given)
Alkanesulfonate is linked to the complex of ssuB/O1Q98_19335 [ssuB] + ssuC/O1Q98_19250 [ssuC]/O1Q98_19340 [ssuC] + O1Q98_04075 [ssuA]/O1Q98_19345 [ssuA] (relation type not given)
L-Arginine is linked to the complex of artP + artQ + artM + artJ (relation type not given)
L-Glutamate/L-Aspartate is linked to the complex of O1Q98_17765 [gltL] + O1Q98_17775 [gltJ] + gltK + O1Q98_17780 [gltI] (relation type not given)
Thiamine is linked to the complex of thiQ + thiP + thiB (relation type not given)
Fe3+ is linked to the complex of O1Q98_00060 [afuC]/O1Q98_06950 [afuC] + O1Q98_06955 [afuB] + O1Q98_00050 [afuA] (relation type not given)
Molybdate is linked to the complex of modF + modC + modB + modA (relation type not given)
L-Cystine is linked to the complex of O1Q98_10095 [tcyB] + O1Q98_10090 [tcyA] (relation type not given)
L-Amino acid is linked to the complex of O1Q98_10115 [aapP] + O1Q98_10110 [aapM] + O1Q98_10105 [aapQ] + O1Q98_10100 [aapJ] (relation type not given)
Putrescine is linked to the complex of potI + potG + potF + potH (relation type not given)
S-Methyl-L-cysteine is linked to the complex of O1Q98_12915 [yxeO] + O1Q98_12910 [yxeN] + O1Q98_12905 [yxeM] (relation type not given)
Maltose/Maltodextrin is linked to ugpC (relation type not given)
Betaine/Choline/L-Proline is linked to the complex of proV + proW + proX (relation type not given)
Galactose oligosaccharide/Cyclomaltodextrin/Maltodextrin is linked to the complex of ugpC + O1Q98_06380 [ganQ] + O1Q98_06375 [ganP] + O1Q98_06370 [cycB] (relation type not given)
L-Valine/L-Leucine/L-Isoleucine is linked to the complex of livF + livG + O1Q98_11080 [livM] + livH + O1Q98_07825 [livK]/O1Q98_11090 [livK] (relation type not given)
Mannitol/D-Sorbitol is linked to ugpC (relation type not given)
D-Methionine is linked to the complex of metN/O1Q98_00525 [metN]/O1Q98_19310 [metN] + O1Q98_00530 [metI]/O1Q98_15740 [metI]/O1Q98_19315 [metI] + O1Q98_00520 [metQ]/O1Q98_15735 [metQ]/O1Q98_19305 [metQ] (relation type not given)
Pectate/D-Galacturonate is linked to the complex of O1Q98_02990 [togA] + O1Q98_02985 [togN] + O1Q98_02980 [togM] + O1Q98_02995 [togB]/O1Q98_15635 [togB] (relation type not given)
Digalacturonate is linked to the complex of O1Q98_14900 [aguG] + O1Q98_14895 [aguF] + O1Q98_14875 [aguE] (relation type not given)
Oligopeptide is linked to the complex of oppF + O1Q98_02080 [oppD] + oppC + oppB + oppA/O1Q98_03660 [oppA]/O1Q98_03835 [oppA] (relation type not given)
Dipeptide/Heme/5-Aminolevulinate is linked to the complex of O1Q98_11220 [dppF] + dppD + dppC + dppB + O1Q98_00100 [dppA]/O1Q98_11240 [dppA] (relation type not given)
alpha,alpha-Trehalose/Maltose is linked to ugpC (relation type not given)
Glutathione is linked to the complex of O1Q98_10720 [gsiA] + O1Q98_10735 [gsiD] + O1Q98_10730 [gsiC] + O1Q98_10725 [gsiB] (relation type not given)
Nickel(2+) is linked to the complex of O1Q98_19445 [nikE] + O1Q98_19440 [nikD] + O1Q98_19435 [nikC] + O1Q98_19430 [nikB] + nikA (relation type not given)
Phospholipid is linked to the complex of mlaF + mlaE + mlaC + mlaD + mlaB (relation type not given)
L-Arabinose is linked to the complex of araG + araH + O1Q98_01885 [araF] (relation type not given)
Methyl beta-D-galactoside is linked to the complex of mglA + mglC + mglB (relation type not given)
AI-2/D-Ribose/D-Xylose is linked to the complex of rbsA + rbsC + rbsB (relation type not given)
sn-Glycerol 3-phosphate is linked to the complex of O1Q98_10995 [ugpC] + ugpE + ugpA + ugpB (relation type not given)
myo-Inositol is linked to the complex of O1Q98_07955 [iatA] + O1Q98_07950 [iatP] + O1Q98_07960 [ibpA] (relation type not given)

[Genes]
O1Q98_06820: sulfate ABC transporter substrate-binding protein [K23163]
cysT (O1Q98_06815): sulfate ABC transporter permease subunit CysT [K02046]
cysW (O1Q98_06810): sulfate ABC transporter permease subunit CysW [K02047]
O1Q98_06805: sulfate ABC transporter ATP-binding protein [K02045; EC 7.3.2.3]
O1Q98_05910: ABC transporter substrate-binding protein [K15576]
ntrB (O1Q98_05915): nitrate ABC transporter permease [K15577]
O1Q98_05920: ABC transporter ATP-binding protein [K15578; EC 7.3.2.4]
O1Q98_04075: sulfonate ABC transporter substrate-binding protein [K15553]
O1Q98_19345: ABC transporter substrate-binding protein [K15553]
ssuC (O1Q98_04085): aliphatic sulfonate ABC transporter permease SsuC [K15554]
O1Q98_19250: ABC transporter permease [K15554]
O1Q98_19340: ABC transporter permease [K15554]
ssuB (O1Q98_04090): aliphatic sulfonates ABC transporter ATP-binding protein [K15555; EC 7.6.2.14]
O1Q98_19335: ABC transporter ATP-binding protein [K15555; EC 7.6.2.14]
modA (O1Q98_18495): molybdate ABC transporter substrate-binding protein [K02020]
modB (O1Q98_18500): molybdate ABC transporter permease subunit [K02018]
modC (O1Q98_18505): molybdenum ABC transporter ATP-binding protein ModC [K02017; EC 7.3.2.5]
modF (O1Q98_18175): molybdate ABC transporter ATP-binding protein ModF [K05776]
O1Q98_00050: iron ABC transporter substrate-binding protein [K02012]
O1Q98_06955: iron ABC transporter permease [K02011]
O1Q98_00060: ABC transporter ATP-binding protein [K02010; EC 7.2.2.7]
O1Q98_06950: ABC transporter ATP-binding protein [K02010; EC 7.2.2.7]
thiB (O1Q98_14525): thiamine ABC transporter substrate binding subunit [K02064]
thiP (O1Q98_14520): thiamine/thiamine pyrophosphate ABC transporter permease ThiP [K02063]
thiQ (O1Q98_14515): thiamine ABC transporter ATP-binding protein ThiQ [K02062; EC 7.6.2.15]
potF (O1Q98_00580): spermidine/putrescine ABC transporter substrate-binding protein PotF [K11073]
potI (O1Q98_00595): putrescine ABC transporter permease PotI [K11074]
potH (O1Q98_00590): putrescine ABC transporter permease PotH [K11075]
potG (O1Q98_00585): putrescine ABC transporter ATP-binding subunit PotG [K11076; EC 7.6.2.16]
proX (O1Q98_15840): glycine betaine/L-proline ABC transporter substrate-binding protein ProX [K02002]
proW (O1Q98_15845): glycine betaine/L-proline ABC transporter permease ProW [K02001]
proV (O1Q98_15850): glycine betaine/L-proline ABC transporter ATP-binding protein ProV [K02000; EC 7.6.2.9]
ugpC (O1Q98_14890): sn-glycerol-3-phosphate ABC transporter ATP-binding protein UgpC [K10111; EC 7.5.2.-]
O1Q98_06370: extracellular solute-binding protein [K15770]
O1Q98_06375: sugar ABC transporter permease [K15771]
O1Q98_06380: sugar ABC transporter permease [K15772]
O1Q98_02995: ABC transporter substrate-binding protein [K10192]
O1Q98_15635: ABC transporter substrate-binding protein [K10192]
O1Q98_02980: sugar ABC transporter permease [K10193]
O1Q98_02985: carbohydrate ABC transporter permease [K10194]
O1Q98_02990: ABC transporter ATP-binding protein [K10195]
O1Q98_14875: ABC transporter substrate-binding protein [K17241]
O1Q98_14895: sugar ABC transporter permease [K17242]
O1Q98_14900: carbohydrate ABC transporter permease [K17243]
mlaC (O1Q98_09845): phospholipid-binding protein MlaC [K07323]
mlaD (O1Q98_09850): outer membrane lipid asymmetry maintenance protein MlaD [K02067]
mlaE (O1Q98_09855): lipid asymmetry maintenance ABC transporter permease subunit MlaE [K02066]
mlaB (O1Q98_09840): lipid asymmetry maintenance protein MlaB [K07122]
mlaF (O1Q98_09860): phospholipid ABC transporter ATP-binding protein MlaF [K02065]
rbsB (O1Q98_11555): ribose ABC transporter substrate-binding protein RbsB [K10439]
rbsC (O1Q98_11560): ribose ABC transporter permease [K10440]
rbsA (O1Q98_11565): ribose ABC transporter ATP-binding protein RbsA [K10441; EC 7.5.2.7]
rbsD (O1Q98_11570): D-ribose pyranase [K06726; EC 5.4.99.62]
O1Q98_01885: arabinose ABC transporter substrate-binding protein [K10537]
araH (O1Q98_01875): L-arabinose ABC transporter permease AraH [K10538]
araG (O1Q98_01880): L-arabinose ABC transporter ATP-binding protein AraG [K10539; EC 7.5.2.12]
mglB (O1Q98_17540): galactose/glucose ABC transporter substrate-binding protein MglB [K10540]
mglC (O1Q98_17530): galactose/methyl galactoside ABC transporter permease MglC [K10541]
mglA (O1Q98_17535): galactose/methyl galactoside ABC transporter ATP-binding protein MglA [K10542; EC 7.5.2.11]
O1Q98_07960: substrate-binding domain-containing protein [K17208]
O1Q98_07950: ABC transporter permease [K17209]
O1Q98_07955: sugar ABC transporter ATP-binding protein [K17210]
ugpB (O1Q98_11010): sn-glycerol-3-phosphate ABC transporter substrate-binding protein UgpB [K05813]
ugpA (O1Q98_11005): sn-glycerol-3-phosphate ABC transporter permease UgpA [K05814]
ugpE (O1Q98_11000): sn-glycerol-3-phosphate ABC transporter permease UgpE [K05815]
O1Q98_10995: sn-glycerol-3-phosphate import ATP-binding protein UgpC [K05816; EC 7.6.2.10]
pstS (O1Q98_11675): phosphate ABC transporter substrate-binding protein PstS [K02040]
O1Q98_17000: phosphate ABC transporter substrate-binding protein [K02040]
O1Q98_06230: ABC transporter permease subunit [K02037]
pstC (O1Q98_11680): phosphate ABC transporter permease PstC [K02037]
pstA (O1Q98_06235): phosphate ABC transporter permease PstA [K02038]
pstA (O1Q98_11685): phosphate ABC transporter permease PstA [K02038]
pstB (O1Q98_06240): phosphate ABC transporter ATP-binding protein PstB [K02036; EC 7.3.2.1]
pstB (O1Q98_11690): phosphate ABC transporter ATP-binding protein PstB [K02036; EC 7.3.2.1]
O1Q98_04985: transporter substrate-binding domain-containing protein [K10013]
O1Q98_05645: ABC transporter permease [K10015]
hisP (O1Q98_05650): histidine ABC transporter ATP-binding protein HisP [K10017; EC 7.4.2.1]
O1Q98_05635: lysine/arginine/ornithine ABC transporter substrate-binding protein [K10014]
glnH (O1Q98_00185): glutamine ABC transporter substrate-binding protein GlnH [K10036]
glnP (O1Q98_00180): glutamine ABC transporter permease GlnP [K10037]
glnQ (O1Q98_00175): glutamine ABC transporter ATP-binding protein GlnQ [K10038; EC 7.4.2.1]
artJ (O1Q98_00610): arginine ABC transporter substrate-binding protein [K09996]
artJ (O1Q98_00625): arginine ABC transporter substrate-binding protein [K09997]
artM (O1Q98_00615): arginine ABC transporter permease ArtM [K09998]
artQ (O1Q98_00620): arginine ABC transporter permease ArtQ [K09999]
artP (O1Q98_00630): arginine ABC transporter ATP-binding protein ArtP [K10000; EC 7.4.2.1]
O1Q98_17780: glutamate/aspartate ABC transporter substrate-binding protein [K10001]
gltK (O1Q98_17770): glutamate/aspartate ABC transporter permease GltK [K10002]
O1Q98_17775: amino acid ABC transporter permease [K10003]
O1Q98_17765: amino acid ABC transporter ATP-binding protein [K10004; EC 7.4.2.1]
O1Q98_10100: amino acid ABC transporter substrate-binding protein [K09969]
O1Q98_10105: amino acid ABC transporter permease [K09970]
O1Q98_10110: amino acid ABC transporter permease [K09971]
O1Q98_10115: amino acid ABC transporter ATP-binding protein [K09972; EC 7.4.2.1]
O1Q98_10090: amino acid ABC transporter substrate-binding protein [K02424]
O1Q98_10095: amino acid ABC transporter permease [K10009]
O1Q98_12905: amino acid ABC transporter substrate-binding protein [K16961]
O1Q98_12910: amino acid ABC transporter permease [K16962]
O1Q98_12915: amino acid ABC transporter ATP-binding protein [K16963]
O1Q98_07825: hypothetical protein [K01999]
O1Q98_11090: branched-chain amino acid ABC transporter substrate-binding protein [K01999]
livH (O1Q98_11085): high-affinity branched-chain amino acid ABC transporter permease LivH [K01997]
O1Q98_11080: high-affinity branched-chain amino acid ABC transporter permease LivM [K01998]
livG (O1Q98_11075): high-affinity branched-chain amino acid ABC transporter ATP-binding protein LivG [K01995]
livF (O1Q98_11070): high-affinity branched-chain amino acid ABC transporter ATP-binding protein LivF [K01996]
O1Q98_00520: MetQ/NlpA family ABC transporter substrate-binding protein [K02073]
O1Q98_15735: MetQ/NlpA family lipoprotein [K02073]
O1Q98_19305: MetQ/NlpA family ABC transporter substrate-binding protein [K02073]
O1Q98_00530: ABC transporter permease [K02072]
O1Q98_15740: methionine ABC transporter permease MetI [K02072]
O1Q98_19315: ABC transporter permease [K02072]
O1Q98_00525: methionine ABC transporter ATP-binding protein [K02071]
metN (O1Q98_15745): methionine ABC transporter ATP-binding protein MetN [K02071]
O1Q98_19310: ATP-binding cassette domain-containing protein [K02071]
oppA (O1Q98_02095): oligopeptide ABC transporter substrate-binding protein OppA [K15580]
O1Q98_03660: peptide ABC transporter substrate-binding protein [K15580]
O1Q98_03835: ABC transporter substrate-binding protein [K15580]
oppB (O1Q98_02090): oligopeptide ABC transporter permease OppB [K15581]
oppC (O1Q98_02085): oligopeptide ABC transporter permease OppC [K15582]
O1Q98_02080: ABC transporter ATP-binding protein [K15583]
oppF (O1Q98_02075): murein tripeptide/oligopeptide ABC transporter ATP binding protein OppF [K10823]
O1Q98_00100: ABC transporter substrate-binding protein [K12368]
O1Q98_11240: ABC transporter substrate-binding protein [K12368]
dppB (O1Q98_11235): dipeptide ABC transporter permease DppB [K12369]
dppC (O1Q98_11230): dipeptide ABC transporter permease DppC [K12370]
dppD (O1Q98_11225): dipeptide ABC transporter ATP-binding protein [K12371]
O1Q98_11220: ABC transporter ATP-binding protein [K12372]
sapB (O1Q98_03755): putrescine ABC transporter permease SapB [K19227]
sapC (O1Q98_03760): peptide ABC transporter permease SapC [K19228]
sapD (O1Q98_03765): peptide ABC transporter ATP-binding protein SapD [K19229]
sapF (O1Q98_03770): peptide ABC transporter ATP-binding protein SapF [K19230]
nikA (O1Q98_19425): nickel ABC transporter substrate-binding protein [K15584]
O1Q98_19430: ABC transporter permease subunit [K15585]
O1Q98_19435: ABC transporter permease subunit [K15586]
O1Q98_19440: ABC transporter ATP-binding protein [K15587; EC 7.2.2.11]
O1Q98_19445: dipeptide/oligopeptide/nickel ABC transporter ATP-binding protein [K10824; EC 7.2.2.11]
O1Q98_10725: glutathione ABC transporter substrate-binding protein [K13889]
O1Q98_10730: ABC transporter permease subunit [K13890]
O1Q98_10735: ABC transporter permease subunit [K13891]
O1Q98_10720: ABC transporter ATP-binding protein [K13892]
O1Q98_00370: extracellular solute-binding protein [K13893]
